One subsystem of KBase model GCF_000017185.1, a genome-scale metabolic model of Methanococcus aeolicus Nankai-3: 4 reactions and 5 genes.
The model file names no subsystems; reactions are grouped by the subsystem or pathway that their identifiers have in BiGG, VMH, KEGG or MetaCyc, so a group may be only a fragment of its pathway.

- NAD + L-Malate <=> NADH + Oxaloacetate + H+ in the cytosol. (S)-malate:NAD+ oxidoreductase (EC 1.1.1.299, 1.1.1.37), encoded by MAEO_RS03035.
- ATP + CoA + Succinate <=> ADP + Phosphate + Succinyl-CoA in the cytosol. Succinate:CoA ligase (ADP-forming) (EC 6.2.1.5), encoded by sucD and sucC.
- L-Malate <=> H2O + Fumarate in the cytosol. (S)-malate hydro-lyase (fumarate-forming) (EC 4.2.1.2), encoded by MAEO_RS04615 and MAEO_RS03130.
- ATP + Pyruvate + H2CO3 => ADP + Phosphate + Oxaloacetate + H+ in the cytosol. Pyruvate:carbon-dioxide ligase (ADP-forming) (EC 6.4.1.1), no gene assigned.

Subsystem: Citrate cycle (TCA cycle)